# Protein homeostasis > proteolysis > metallopeptidase activities > aminopeptidase activities > M24-class methionyl aminopeptidase (MAP1)

Organism: Gossypium hirsutum
Source: MapMan bin assignment (PLAZA 5.0)

Genes assigned to this bin (6):
- Gohir.A11G191000
- Gohir.A12G101300
- Gohir.A12G169900
- Gohir.D11G197800
- Gohir.D12G104200
- Gohir.D12G173200

Identifier: 19.4.5.6.1
Parent bin: Protein homeostasis > proteolysis > metallopeptidase activities > aminopeptidase activities
